Organism: Cardamine hirsuta
Source: MapMan bin assignment (PLAZA 5.0)

Genes assigned to this bin (1):
- CARHR191440

MapMan bin: Phytohormone action > abscisic acid > perception and signalling > receptor activities > regulatory phosphatase positive regulator (EAR1)
Identifier: 11.1.2.1.3
Parent bin: Phytohormone action > abscisic acid > perception and signalling > receptor activities
